Organism: Rufibacter hautae. Proteins placed by automatic annotation (unreviewed entries).

Sub-pathway: isopentenyl diphosphate from 1-deoxy-D-xylulose 5-phosphate
Step 1 of 6: 1-deoxy-D-xylulose-5-phosphate reductoisomerase (EC 1.1.1.267). Genes: dxr (FOA19_01185, A0A5B6TIP7)
  2-C-methyl-D-erythritol 4-phosphate + NADP(+) = 1-deoxy-D-xylulose 5-phosphate + NADPH + H(+) [RHEA:13717]
Step 2 of 6: 2-C-methyl-D-erythritol 4-phosphate cytidylyltransferase (EC 2.7.7.60). Genes: ispD (FOA19_05355, A0A5B6THD9)
  2-C-methyl-D-erythritol 4-phosphate + CTP + H(+) = 4-CDP-2-C-methyl-D-erythritol + diphosphate [RHEA:13429]
Step 3 of 6: 4-(cytidine 5'-diphospho)-2-C-methyl-D-erythritol kinase (EC 2.7.1.148). Genes: ispE (FOA19_02865, A0A5B6TI11)
  4-CDP-2-C-methyl-D-erythritol + ATP = 4-CDP-2-C-methyl-D-erythritol 2-phosphate + ADP + H(+) [RHEA:18437]
Step 4 of 6: 2-C-methyl-D-erythritol 2,4-cyclodiphosphate synthase (EC 4.6.1.12). Genes: ispF (FOA19_08485, A0A5B6TJR9)
  4-CDP-2-C-methyl-D-erythritol 2-phosphate = 2-C-methyl-D-erythritol 2,4-cyclic diphosphate + CMP [RHEA:23864]
Step 5 of 6: (E)-4-hydroxy-3-methylbut-2-enyl-diphosphate synthase (flavodoxin) (EC 1.17.7.3); (E)-4-hydroxy-3-methylbut-2-enyl-diphosphate synthase (ferredoxin) (EC 1.17.7.1). Genes: ispG (FOA19_13705, A0A5B6THU0)
  (2E)-4-hydroxy-3-methylbut-2-enyl diphosphate + oxidized [flavodoxin] + H2O + 2 H(+) = 2-C-methyl-D-erythritol 2,4-cyclic diphosphate + reduced [flavodoxin] [RHEA:43604]
  (2E)-4-hydroxy-3-methylbut-2-enyl diphosphate + 2 oxidized [2Fe-2S]-[ferredoxin] + H2O = 2-C-methyl-D-erythritol 2,4-cyclic diphosphate + 2 reduced [2Fe-2S]-[ferredoxin] + H(+) [RHEA:26119]
Step 6 of 6: 4-hydroxy-3-methylbut-2-enyl diphosphate reductase (EC 1.17.7.4). Genes: ispH (FOA19_03265, A0A5B6THH7)
  isopentenyl diphosphate + 2 oxidized [2Fe-2S]-[ferredoxin] + H2O = (2E)-4-hydroxy-3-methylbut-2-enyl diphosphate + 2 reduced [2Fe-2S]-[ferredoxin] + 2 H(+) [RHEA:24488]
  dimethylallyl diphosphate + 2 oxidized [2Fe-2S]-[ferredoxin] + H2O = (2E)-4-hydroxy-3-methylbut-2-enyl diphosphate + 2 reduced [2Fe-2S]-[ferredoxin] + 2 H(+) [RHEA:24825]
Step 6 of 6: 4-hydroxy-3-methylbut-2-enyl diphosphate reductase (EC 1.17.7.4). Genes: ispH (FOA19_09465, A0A5B6TE25)
  dimethylallyl diphosphate + 2 oxidized [2Fe-2S]-[ferredoxin] + H2O = (2E)-4-hydroxy-3-methylbut-2-enyl diphosphate + 2 reduced [2Fe-2S]-[ferredoxin] + 2 H(+) [RHEA:24825]
  isopentenyl diphosphate + 2 oxidized [2Fe-2S]-[ferredoxin] + H2O = (2E)-4-hydroxy-3-methylbut-2-enyl diphosphate + 2 reduced [2Fe-2S]-[ferredoxin] + 2 H(+) [RHEA:24488]

Pathway: isopentenyl diphosphate biosynthesis via DXP pathway (isoprenoid biosynthesis) in Rufibacter hautae.
